Organism: Rugamonas fusca. Proteins placed by automatic annotation (unreviewed entries).

Other members. Genes: xapA (H3H36_18090, A0A7W2EJY0)

Pathway: purine nucleoside salvage (purine metabolism) in Rugamonas fusca.
